Pathway: Mismatch repair - Fusobacterium vincentii 3_1_36A2
KEGG pathway fnc03430
Organism: Fusobacterium vincentii 3_1_36A2 (Prokaryotes > Bacteria > Fusobacteriota > Fusobacterium)
The steps and any description are KEGG's general ones. This genome's genes are matched to them by orthology.
Class: Genetic Information Processing > Replication and repair

DNA mismatch repair (MMR) is a highly conserved biological pathway that plays a key role in maintaining genomic stability. MMR corrects DNA mismatches generated during DNA replication, thereby preventing mutations from becoming permanent in dividing cells. MMR also suppresses homologous recombination and was recently shown to play a role in DNA damage signaling. Defects in MMR are associated with genome-wide instability, predisposition to certain types of cancer including HNPCC, resistance to certain chemotherapeutic agents, and abnormalities in meiosis and sterility in mammalian systems. The Escherichia coli MMR pathway has been extensively studied and is well characterized. In E. coli, the mismatch-activated MutS-MutL-ATP complex licenses MutH to incise the nearest unmethylated GATC sequence. UvrD and an exonuclease generate a gap. This gap is filled by pol III and DNA ligase. The GATC sites are then methylated by Dam. Several human MMR proteins have been identified based on their homology to E. coli MMR proteins. These include human homologs of MutS and MutL. Although E. coli MutS and MutL proteins are homodimers, human MutS and MutL homologs are heterodimers. The role of hemimethylated dGATC sites as a signal for strand discrimination is not conserved from E. coli to human. Human MMR is presumed to be nick-directed in vivo, and is thought to discriminate daughter and template strands using a strand-specific nick.

Genes:
- HMPREF0946_00179: DNA mismatch repair protein mutS [K03555]
- HMPREF0946_01732: MutS2 protein [K07456]
- HMPREF0946_01612: hypothetical protein [K07456]
- HMPREF0946_00019: DNA mismatch repair protein MutL [K03572]
- HMPREF0946_00073: hypothetical protein [K03657; EC 5.6.2.4]
- HMPREF0946_00122: hypothetical protein [K03657; EC 5.6.2.4]
- HMPREF0946_00525: exodeoxyribonuclease 7 large subunit [K03601; EC 3.1.11.6]
- HMPREF0946_00787: exodeoxyribonuclease VII, small subunit [K03602; EC 3.1.11.6]
- HMPREF0946_02115: single-stranded-DNA-specific exonuclease RecJ [K07462; EC 3.1.-.-]
- HMPREF0946_00869: single-stranded-DNA-specific exonuclease RecJ [K07462; EC 3.1.-.-]
- HMPREF0946_00764: single-stranded DNA-binding protein [K03111]
- HMPREF0946_02037: DNA polymerase III, alpha subunit [K02337; EC 2.7.7.7]
- HMPREF0946_01031: DNA polymerase III, alpha subunit, Gram-positive type [K03763; EC 2.7.7.7]
- HMPREF0946_00082: DNA polymerase III, beta subunit [K02338; EC 2.7.7.7]
- HMPREF0946_00653: DNA polymerase III, beta subunit [K02338; EC 2.7.7.7]
- HMPREF0946_01574: DNA polymerase III, subunit gamma and tau [K02343; EC 2.7.7.7]
- HMPREF0946_00390: hypothetical protein [K02340; EC 2.7.7.7]
- HMPREF0946_01727: hypothetical protein [K02341; EC 2.7.7.7]
- HMPREF0946_01311: DNA ligase [K01972; EC 6.5.1.2]
- HMPREF0946_02036: DNA adenine methylase [K06223; EC 2.1.1.72]
